# Protein homeostasis > ubiquitin-proteasome system > 26S proteasome > 19S regulatory particle

Organism: Spirodela polyrhiza
Source: MapMan bin assignment (PLAZA 5.0)

Protein homeostasis > ubiquitin-proteasome system > 26S proteasome > 19S regulatory particle > ATPase components (9):
- Spipo10G0011200
- Spipo13G0027400
- Spipo14G0001600
- Spipo16G0056800
- Spipo18G0025000
- Spipo27G0006000
- Spipo2G0020000
- Spipo6G0014400
- Spipo9G0002100

Protein homeostasis > ubiquitin-proteasome system > 26S proteasome > 19S regulatory particle > non-ATPase components (14):
Spipo5G0067300 Spipo5G0057300 Spipo1G0069600 Spipo1G0066700 Spipo5G0068700 Spipo11G0065000 Spipo12G0062900 Spipo12G0064100 Spipo10G0001700 Spipo0G0036500 Spipo11G0027000 Spipo15G0006700 Spipo23G0010700 Spipo17G0029500

Identifier: 19.2.5.2
Parent bin: Protein homeostasis > ubiquitin-proteasome system > 26S proteasome
Child terms with annotated genes: Protein homeostasis > ubiquitin-proteasome system > 26S proteasome > 19S regulatory particle > ATPase components (9); Protein homeostasis > ubiquitin-proteasome system > 26S proteasome > 19S regulatory particle > non-ATPase components (14)
